One carbon pool by folate - Draconibacterium orientale
KEGG pathway dori00670
Organism: Draconibacterium orientale (Prokaryotes > Bacteria > Bacteroidota > Draconibacterium)
Projected from a reference pathway through KEGG orthologs, so not all of it need apply to this organism.
Class: Metabolism > Metabolism of cofactors and vitamins

C1-unit interconversion, prokaryotes (module M00140, partly present)
(1) Tetrahydrofolate <=> 5,10-Methylenetetrahydrofolate. 5,10-Methylenetetrahydrofolate + Glycine + H2O <=> Tetrahydrofolate + L-Serine (R00945, EC 2.1.2.1). Catalysed by glycine hydroxymethyltransferase: glyA (FH5T_15075).
(2) 5,10-Methylenetetrahydrofolate <=> 5,10-Methenyltetrahydrofolate. 5,10-Methylenetetrahydrofolate + NADP+ <=> 5,10-Methenyltetrahydrofolate + NADPH (R01220, EC 1.5.1.5). Catalysed by methylenetetrahydrofolate dehydrogenase (NADP+) / methenyltetrahydrofolate cyclohydrolase: FH5T_01110.
(3) 5,10-Methenyltetrahydrofolate <=> 10-Formyltetrahydrofolate. 5,10-Methenyltetrahydrofolate + H2O <=> 10-Formyltetrahydrofolate + H+ (R01655, EC 3.5.4.9). Catalysed by methylenetetrahydrofolate dehydrogenase (NADP+) / methenyltetrahydrofolate cyclohydrolase: FH5T_01110.
(4) 10-Formyltetrahydrofolate <=> Tetrahydrofolate. Reaction R00943. No gene is listed for this step.

Methionine degradation (module M00035, partly present)
(1) L-Methionine => S-Adenosyl-L-methionine. Orthophosphate + Diphosphate + S-Adenosyl-L-methionine <=> ATP + L-Methionine + H2O (R00177, EC 2.5.1.6). Catalysed by S-adenosylmethionine synthetase: FH5T_07350.
(2) S-Adenosyl-L-methionine => S-Adenosyl-L-homocysteine. Reaction R04858. No gene is listed for this step.
(3) S-Adenosyl-L-homocysteine => L-Homocysteine. S-Adenosyl-L-homocysteine + H2O <=> Adenosine + L-Homocysteine (R00192, EC 3.13.2.1). Catalysed by adenosylhomocysteinase: FH5T_04865.
(4) L-Serine + L-Homocysteine => L-Cystathionine. Reaction R01290. No gene is listed for this step.

Further reactions
* 5-Methyltetrahydrofolate <=> Tetrahydrofolate. 5-Methyltetrahydrofolate + L-Homocysteine <=> Tetrahydrofolate + L-Methionine (R00946, EC 2.1.1.13). Catalysed by 5-methyltetrahydrofolate--homocysteine methyltransferase: FH5T_06675.
* Tetrahydrofolate <=> 5,10-Methylenetetrahydrofolate. [Protein]-S8-aminomethyldihydrolipoyllysine + Tetrahydrofolate <=> Dihydrolipoylprotein + 5,10-Methylenetetrahydrofolate + Ammonia (R04125, EC 2.1.2.10). Catalysed by glycine cleavage system T protein (aminomethyltransferase): FH5T_12215.
* 5,10-Methylenetetrahydrofolate <=> Dihydrofolate. dUMP + 5,10-Methylenetetrahydrofolate <=> Dihydrofolate + dTMP (R02101, EC 2.1.1.45). Catalysed by thymidylate synthase: FH5T_04795, FH5T_10320.
* Dihydrofolate <=> Tetrahydrofolate. Tetrahydrofolate + NAD+ <=> Dihydrofolate + NADH + H+ (R00936, EC 1.5.1.3). Catalysed by dihydrofolate reductase: FH5T_04800.
* Dihydrofolate <=> Tetrahydrofolate. Tetrahydrofolate + NADP+ <=> Dihydrofolate + NADPH + H+ (R00939, EC 1.5.1.3). Catalysed by dihydrofolate reductase: FH5T_04800.
* 5,10-Methylenetetrahydrofolate => 5-Methyltetrahydrofolate. 5-Methyltetrahydrofolate + NAD+ <=> 5,10-Methylenetetrahydrofolate + NADH + H+ (R07168, EC 1.5.1.54). Catalysed by methylenetetrahydrofolate reductase (NADH): FH5T_06680.
* 5,10-Methenyltetrahydrofolate => Folinic acid. Folinic acid <=> 5,10-Methenyltetrahydrofolate + H2O (R02300, EC 2.1.2.10). Catalysed by glycine cleavage system T protein (aminomethyltransferase): FH5T_12215.
* 5,10-Methenyltetrahydrofolate <=> 5-Formiminotetrahydrofolate. 5-Formiminotetrahydrofolate + H+ <=> 5,10-Methenyltetrahydrofolate + Ammonia (R02302, EC 4.3.1.4). Catalysed by glutamate formiminotransferase / formiminotetrahydrofolate cyclodeaminase: FH5T_01095.
* 5-Formiminotetrahydrofolate <=> Tetrahydrofolate. 5-Formiminotetrahydrofolate + L-Glutamate <=> Tetrahydrofolate + N-Formimino-L-glutamate (R02287, EC 2.1.2.5). Catalysed by glutamate formiminotransferase / formiminotetrahydrofolate cyclodeaminase: FH5T_01095.
* 5,10-Methenyltetrahydrofolate => Tetrahydrofolate. 5'-Phosphoribosylglycinamide + 5,10-Methenyltetrahydrofolate + H2O <=> 5'-Phosphoribosyl-N-formylglycinamide + Tetrahydrofolate (R04326, EC 2.1.2.2). Catalysed by phosphoribosylglycinamide formyltransferase 1: FH5T_05505.
* Folinic acid => Tetrahydrofolate. Folinic acid + L-Glutamate <=> Tetrahydrofolate + N-Formyl-L-glutamate (R03189, EC 2.1.2.5). Catalysed by glutamate formiminotransferase / formiminotetrahydrofolate cyclodeaminase: FH5T_01095.
* 10-Formyltetrahydrofolate => Tetrahydrofolate. 10-Formyltetrahydrofolate + H2O <=> Formate + Tetrahydrofolate (R00944, EC 3.5.1.10). Catalysed by formyltetrahydrofolate deformylase: FH5T_17000.
* 10-Formyltetrahydrofolate <=> Tetrahydrofolate. 10-Formyltetrahydrofolate + 5'-Phosphoribosylglycinamide <=> Tetrahydrofolate + 5'-Phosphoribosyl-N-formylglycinamide (R04325, EC 2.1.2.2). Catalysed by phosphoribosylglycinamide formyltransferase 1: FH5T_05505.
* 10-Formyltetrahydrofolate <=> Tetrahydrofolate. 10-Formyltetrahydrofolate + 1-(5'-Phosphoribosyl)-5-amino-4-imidazolecarboxamide <=> Tetrahydrofolate + 1-(5'-Phosphoribosyl)-5-formamido-4-imidazolecarboxamide (R04560, EC 2.1.2.3). Catalysed by phosphoribosylaminoimidazolecarboxamide formyltransferase / IMP cyclohydrolase: FH5T_11540.
* Folate => Tetrahydrofolate. Tetrahydrofolate + 2 NAD+ <=> Folate + 2 NADH + 2 H+ (R00937, EC 1.5.1.3). Catalysed by dihydrofolate reductase: FH5T_04800.
* Folate => Tetrahydrofolate. Tetrahydrofolate + 2 NADP+ <=> Folate + 2 NADPH + 2 H+ (R00940, EC 1.5.1.3). Catalysed by dihydrofolate reductase: FH5T_04800.
* Folate <=> Dihydrofolate. Dihydrofolate + NAD+ <=> Folate + NADH + H+ (R02235, EC 1.5.1.3). Catalysed by dihydrofolate reductase: FH5T_04800.
* Folate <=> Dihydrofolate. Dihydrofolate + NADP+ <=> Folate + NADPH + H+ (R02236, EC 1.5.1.3). Catalysed by dihydrofolate reductase: FH5T_04800.

Other genes on the map
* FH5T_12385: glycine dehydrogenase [K00281; EC 1.4.4.2]
* FH5T_01005: pyridine nucleotide-disulfide oxidoreductase [K00382; EC 1.8.1.4]
* FH5T_12570: dihydrolipoamide dehydrogenase [K00382; EC 1.8.1.4]
* FH5T_01620: hypothetical protein [K02437]

Modules complete in this genome
* Tetrahydrofolate biosynthesis, GTP => THF (M00126)
* Glycine cleavage system (M00621)
